# Cellular respiration > oxidative phosphorylation > alternative NAD(P)H dehydrogenase activities

Organism: Setaria italica
Source: MapMan bin assignment (PLAZA 5.0)

Cellular respiration > oxidative phosphorylation > alternative NAD(P)H dehydrogenase activities > type-II NAD(P)H dehydrogenase activities (6):
Seita.4G079100, Seita.4G256700, Seita.5G367800, Seita.2G354000, Seita.6G067400, Seita.5G341000

Cellular respiration > oxidative phosphorylation > alternative NAD(P)H dehydrogenase activities > alternative oxidase (AOx) (4):
- Seita.1G286500
- Seita.7G223800
- Seita.7G223700
- Seita.7G223900

Cellular respiration > oxidative phosphorylation > alternative NAD(P)H dehydrogenase activities > mitochondrial uncoupling protein (PUMP) (2):
Seita.8G252200, Seita.7G002100

Identifier: 2.4.2
Parent bin: Cellular respiration > oxidative phosphorylation
Child terms with annotated genes: Cellular respiration > oxidative phosphorylation > alternative NAD(P)H dehydrogenase activities > type-II NAD(P)H dehydrogenase activities (6); Cellular respiration > oxidative phosphorylation > alternative NAD(P)H dehydrogenase activities > alternative oxidase (AOx) (4); Cellular respiration > oxidative phosphorylation > alternative NAD(P)H dehydrogenase activities > mitochondrial uncoupling protein (PUMP) (2)
